# Biosynthesis of unsaturated fatty acids - Lotus japonicus
KEGG pathway lja01040
Organism: Lotus japonicus (Eukaryotes > Plants > Eudicots > Pea family)
The steps and any description are KEGG's general ones. This genome's genes are matched to them by orthology.
Class: Metabolism > Lipid metabolism

beta-Oxidation, peroxisome, VLCFA (module M00861, partly present)
1. (6Z,9Z,12Z,15Z,18Z,21Z)-Tetracosahexaenoyl-CoA => (2E,6Z,9Z,12Z,15Z,18Z,21Z)-Tetracosaheptaenoyl-CoA. (6Z,9Z,12Z,15Z,18Z,21Z)-Tetracosahexaenoyl-CoA + Oxygen <=> (2E,6Z,9Z,12Z,15Z,18Z,21Z)-Tetracosaheptaenoyl-CoA + Hydrogen peroxide (R07934, EC 1.3.3.6). Catalysed by acyl-CoA oxidase: Lj4g3v1223640.1, Lj1g3v0385510.1, Lj2g3v2000290.3, Lj2g3v2000290.4, Lj1g3v2358960.1, Lj1g3v2358960.2, Lj1g3v2370090.1, Lj4g3v1221460.1, Lj0g3v0333489.3, Lj4g3v2820140.1.
2. (2E,6Z,9Z,12Z,15Z,18Z,21Z)-Tetracosaheptaenoyl-CoA => (3R,6Z,9Z,12Z,15Z,18Z,21Z)-3-Hydroxytetracosahexaenoyl-CoA. Reaction R07935. No gene is listed for this step.
3. (3R,6Z,9Z,12Z,15Z,18Z,21Z)-3-Hydroxytetracosahexaenoyl-CoA => (6Z,9Z,12Z,15Z,18Z,21Z)-3-Oxotetracosahexaenoyl-CoA. Reaction R07936. No gene is listed for this step.
4. (6Z,9Z,12Z,15Z,18Z,21Z)-3-Oxotetracosahexaenoyl-CoA => (4Z,7Z,10Z,13Z,16Z,19Z)-Docosahexaenoyl-CoA. (4Z,7Z,10Z,13Z,16Z,19Z)-Docosahexaenoyl-CoA + Acetyl-CoA <=> CoA + (6Z,9Z,12Z,15Z,18Z,21Z)-3-Oxotetracosahexaenoyl-CoA (R07937, EC 2.3.1.16). Catalysed by acetyl-CoA acyltransferase 1: Lj0g3v0259119.1, Lj0g3v0197249.1, Lj0g3v0197249.2.
5. New starting compound: (6Z,9Z,12Z,15Z,18Z)-Tetracosapentaenoyl-CoA => (2E,6Z,9Z,12Z,15Z,18Z)-Tetracosahexaenoyl-CoA. (6Z,9Z,12Z,15Z,18Z)-Tetracosapentaenoyl-CoA + Oxygen <=> (2E,6Z,9Z,12Z,15Z,18Z)-Tetracosahexaenoyl-CoA + Hydrogen peroxide (R07950, EC 1.3.3.6). Catalysed by acyl-CoA oxidase: Lj4g3v1223640.1, Lj1g3v0385510.1, Lj2g3v2000290.3, Lj2g3v2000290.4, Lj1g3v2358960.1, Lj1g3v2358960.2, Lj1g3v2370090.1, Lj4g3v1221460.1, Lj0g3v0333489.3, Lj4g3v2820140.1.
6. (2E,6Z,9Z,12Z,15Z,18Z)-Tetracosahexaenoyl-CoA => (3R,6Z,9Z,12Z,15Z,18Z)-3-Hydroxytetracosapentaenoyl-CoA. Reaction R07951. No gene is listed for this step.
7. (3R,6Z,9Z,12Z,15Z,18Z)-3-Hydroxytetracosapentaenoyl-CoA => (6Z,9Z,12Z,15Z,18Z)-3-Oxotetracosapentaenoyl-CoA. Reaction R07952. No gene is listed for this step.
8. (6Z,9Z,12Z,15Z,18Z)-3-Oxotetracosapentaenoyl-CoA => (4Z,7Z,10Z,13Z,16Z)-Docosapentaenoyl-CoA. (4Z,7Z,10Z,13Z,16Z)-Docosapentaenoyl-CoA + Acetyl-CoA <=> CoA + (6Z,9Z,12Z,15Z,18Z)-3-Oxotetracosapentaenoyl-CoA (R07953, EC 2.3.1.16). Catalysed by acetyl-CoA acyltransferase 1: Lj0g3v0259119.1, Lj0g3v0197249.1, Lj0g3v0197249.2.

Further reactions
  (4Z,7Z,10Z,13Z,16Z,19Z)-Docosahexaenoyl-CoA => (4Z,7Z,10Z,13Z,16Z,19Z)-Docosahexaenoic acid. (4Z,7Z,10Z,13Z,16Z,19Z)-Docosahexaenoyl-CoA + H2O <=> CoA + (4Z,7Z,10Z,13Z,16Z,19Z)-Docosahexaenoic acid (R08180, EC 3.1.2.2). Catalysed by acyl-coenzyme A thioesterase 1/2/4: Lj0g3v0161459.1, Lj1g3v2658230.1, Lj1g3v2658230.2, Lj1g3v2658230.3, Lj1g3v2658230.4, Lj1g3v2658230.5, Lj1g3v2658230.6.
  Palmitoyl-CoA => Hexadecanoic acid. Palmitoyl-CoA + H2O <=> CoA + Hexadecanoic acid (R01274, EC 3.1.2.2). Catalysed by acyl-coenzyme A thioesterase 1/2/4: Lj0g3v0161459.1, Lj1g3v2658230.1, Lj1g3v2658230.2, Lj1g3v2658230.3, Lj1g3v2658230.4, Lj1g3v2658230.5, Lj1g3v2658230.6.
  Octadecanoyl-[acyl-carrier protein] => Oleoyl-[acyl-carrier protein]. Octadecanoyl-[acyl-carrier protein] + 2 Reduced ferredoxin + Oxygen + 2 H+ <=> Oleoyl-[acyl-carrier protein] + 2 Oxidized ferredoxin + 2 H2O (R03370, EC 1.14.19.2). Catalysed by acyl-[acyl-carrier protein] desaturase: Lj4g3v0510250.1, Lj1g3v0264200.1, Lj0g3v0353059.1.
  3-Oxostearoyl-CoA + NADPH + H+ => NADP+ + 3-Hydroxyoctadecanoyl-CoA. 3-Oxostearoyl-CoA + NADPH + H+ <=> 3-Hydroxyoctadecanoyl-CoA + NADP+ (R07759, EC 1.1.1.330). Catalysed by 17beta-estradiol 17-dehydrogenase / very-long-chain 3-oxoacyl-CoA reductase: Lj4g3v2717040.1, Lj0g3v0295429.1, Lj6g3v0585170.1.
  3-Hydroxyoctadecanoyl-CoA => (2E)-Octadecenoyl-CoA. 3-Hydroxyoctadecanoyl-CoA <=> (2E)-Octadecenoyl-CoA + H2O (R07760, EC 4.2.1.134). Catalysed by very-long-chain (3R)-3-hydroxyacyl-CoA dehydratase: Lj0g3v0339429.1, Lj0g3v0339429.2, Lj3g3v3155120.1, Lj0g3v0016519.1.
  Oleoyl-CoA => (9Z)-Octadecenoic acid. Oleoyl-CoA + H2O <=> CoA + (9Z)-Octadecenoic acid (R08176, EC 3.1.2.2). Catalysed by acyl-coenzyme A thioesterase 1/2/4: Lj0g3v0161459.1, Lj1g3v2658230.1, Lj1g3v2658230.2, Lj1g3v2658230.3, Lj1g3v2658230.4, Lj1g3v2658230.5, Lj1g3v2658230.6.
  Links Oleoyl-CoA and Linoleoyl-CoA. Oleoyl-CoA + 2 Ferrocytochrome b5 + Oxygen + 2 H+ <=> Linoleoyl-CoA + 2 Ferricytochrome b5 + 2 H2O (R11043, EC 1.14.19.6). Catalysed by omega-6 fatty acid desaturase / acyl-lipid omega-6 desaturase (Delta-12 desaturase): Lj1g3v4317650.1, Lj5g3v2237610.2, Lj5g3v2237610.1.
  gamma-Linolenoyl-CoA => (6Z,9Z,12Z)-Octadecatrienoic acid. gamma-Linolenoyl-CoA + H2O <=> CoA + (6Z,9Z,12Z)-Octadecatrienoic acid (R08181, EC 3.1.2.2). Catalysed by acyl-coenzyme A thioesterase 1/2/4: Lj0g3v0161459.1, Lj1g3v2658230.1, Lj1g3v2658230.2, Lj1g3v2658230.3, Lj1g3v2658230.4, Lj1g3v2658230.5, Lj1g3v2658230.6.
  Linoleoyl-CoA => Linoleate. Linoleoyl-CoA + H2O <=> CoA + Linoleate (R08177, EC 3.1.2.2). Catalysed by acyl-coenzyme A thioesterase 1/2/4: Lj0g3v0161459.1, Lj1g3v2658230.1, Lj1g3v2658230.2, Lj1g3v2658230.3, Lj1g3v2658230.4, Lj1g3v2658230.5, Lj1g3v2658230.6.
  (9Z,12Z,15Z)-Octadecatrienoyl-CoA => (9Z,12Z,15Z)-Octadecatrienoic acid. (9Z,12Z,15Z)-Octadecatrienoyl-CoA + H2O <=> CoA + (9Z,12Z,15Z)-Octadecatrienoic acid (R08178, EC 3.1.2.2). Catalysed by acyl-coenzyme A thioesterase 1/2/4: Lj0g3v0161459.1, Lj1g3v2658230.1, Lj1g3v2658230.2, Lj1g3v2658230.3, Lj1g3v2658230.4, Lj1g3v2658230.5, Lj1g3v2658230.6.
  Stearoyl-CoA => Octadecanoic acid. Stearoyl-CoA + H2O <=> CoA + Octadecanoic acid (R08174, EC 3.1.2.2). Catalysed by acyl-coenzyme A thioesterase 1/2/4: Lj0g3v0161459.1, Lj1g3v2658230.1, Lj1g3v2658230.2, Lj1g3v2658230.3, Lj1g3v2658230.4, Lj1g3v2658230.5, Lj1g3v2658230.6.
  Eicosanoyl-CoA => Icosanoic acid. Eicosanoyl-CoA + H2O <=> CoA + Icosanoic acid (R08175, EC 3.1.2.2). Catalysed by acyl-coenzyme A thioesterase 1/2/4: Lj0g3v0161459.1, Lj1g3v2658230.1, Lj1g3v2658230.2, Lj1g3v2658230.3, Lj1g3v2658230.4, Lj1g3v2658230.5, Lj1g3v2658230.6.
  (5Z,8Z,11Z,14Z,17Z)-Icosapentaenoyl-CoA => (5Z,8Z,11Z,14Z,17Z)-Icosapentaenoic acid. (5Z,8Z,11Z,14Z,17Z)-Icosapentaenoyl-CoA + H2O <=> CoA + (5Z,8Z,11Z,14Z,17Z)-Icosapentaenoic acid (R08179, EC 3.1.2.2). Catalysed by acyl-coenzyme A thioesterase 1/2/4: Lj0g3v0161459.1, Lj1g3v2658230.1, Lj1g3v2658230.2, Lj1g3v2658230.3, Lj1g3v2658230.4, Lj1g3v2658230.5, Lj1g3v2658230.6.
  8,11,14-Eicosatrienoyl-CoA => Dihomo-gamma-linolenate. 8,11,14-Eicosatrienoyl-CoA + H2O <=> CoA + Dihomo-gamma-linolenate (R08182, EC 3.1.2.2). Catalysed by acyl-coenzyme A thioesterase 1/2/4: Lj0g3v0161459.1, Lj1g3v2658230.1, Lj1g3v2658230.2, Lj1g3v2658230.3, Lj1g3v2658230.4, Lj1g3v2658230.5, Lj1g3v2658230.6.
  Arachidonyl-CoA => Arachidonate. Arachidonyl-CoA + H2O <=> CoA + Arachidonate (R08183, EC 3.1.2.2). Catalysed by acyl-coenzyme A thioesterase 1/2/4: Lj0g3v0161459.1, Lj1g3v2658230.1, Lj1g3v2658230.2, Lj1g3v2658230.3, Lj1g3v2658230.4, Lj1g3v2658230.5, Lj1g3v2658230.6.

Modules complete in this genome
  Fatty acid elongation in endoplasmic reticulum (M00415)
